Gluconeogenesis in Microbacterium trichothecenolyticum

Class: Carbohydrate biosynthesis. Proteins placed by automatic annotation (unreviewed entries).

Member: phosphoenolpyruvate carboxykinase (GTP) (EC 4.1.1.32). Genes: pckG (RS82_03064, A0A0M2H4B8)
  oxaloacetate + GTP = phosphoenolpyruvate + GDP + CO2 [RHEA:10388]
Member: fructose-bisphosphatase (EC 3.1.3.11). Genes: glpX (RS82_00572, A0A0M2HE02)
  beta-D-fructose 1,6-bisphosphate + H2O = beta-D-fructose 6-phosphate + phosphate [RHEA:11064]
Member: pyruvate, water dikinase (EC 2.7.9.2). Genes: ppsA_2 (RS82_02312, A0A0M2HDI2)
  pyruvate + ATP + H2O = phosphoenolpyruvate + AMP + phosphate + 2 H(+) [RHEA:11364]
Member: glucose-6-phosphate isomerase (EC 5.3.1.9). Genes: pgi (RS82_01282, A0A0M2HAI0)
  alpha-D-glucose 6-phosphate = beta-D-fructose 6-phosphate [RHEA:11816]
Member: triose-phosphate isomerase (EC 5.3.1.1). Genes: tpiA (RS82_01974, A0A0M2HDY9)
  D-glyceraldehyde 3-phosphate = dihydroxyacetone phosphate [RHEA:18585]
Member: pyruvate carboxylase (EC 6.4.1.1). Genes: cfiB (RS82_02069, A0A0M2HE53)
  hydrogencarbonate + pyruvate + ATP = oxaloacetate + ADP + phosphate + H(+) [RHEA:20844]
